Fatty acid metabolism in Donacobius atricapilla

Class: Lipid metabolism. Proteins placed by automatic annotation (unreviewed entries).

Member: palmitoyl-CoA hydrolase (EC 3.1.2.2). Genes: Acot11 (DONATR_R12380, A0A851JHC8)
  hexadecanoyl-CoA + H2O = hexadecanoate + CoA + H(+) [RHEA:16645]
  tetradecanoyl-CoA + H2O = tetradecanoate + CoA + H(+) [RHEA:40119]
  dodecanoyl-CoA + H2O = dodecanoate + CoA + H(+) [RHEA:30135]
  butanoyl-CoA + H2O = butanoate + CoA + H(+) [RHEA:40111]
Other members. Genes: Tmem189 (DONATR_R01242, A0A851JSQ2)
